A KEGG organism pathway
Organism: Paraburkholderia kirstenboschensis (Prokaryotes > Bacteria > Betaproteobacteria > Paraburkholderia)
Projected from a reference pathway through KEGG orthologs, so not all of it need apply to this organism.

[Reactions]
  2-Bromomaleylacetate => 2-Maleylacetate. 2-Bromomaleylacetate + NADH + H+ <=> 2-Maleylacetate + NAD+ + Bromide (R07781, EC 1.3.1.32). Catalysed by maleylacetate reductase: RW095_29885.
  2-Fluorobenzoate => 2-Fluorocyclohexadiene-cis,cis-1,2-diol-1-carboxylate. 2-Fluorobenzoate + NADH + H+ + Oxygen <=> 2-Fluorocyclohexadiene-cis,cis-1,2-diol-1-carboxylate + NAD+ (R08100, EC 1.14.12.10). Catalysed by benzoate/toluate 1,2-dioxygenase subunit alpha: RW095_28355; benzoate/toluate 1,2-dioxygenase subunit beta: benB (RW095_28360); benzoate/toluate 1,2-dioxygenase reductase component: benC (RW095_28365).
  2-Fluorobenzoate => 6-Fluorocyclohexadiene-cis,cis-1,2-diol-1-carboxylate. 2-Fluorobenzoate + NADH + H+ + Oxygen <=> 6-Fluorocyclohexadiene-cis,cis-1,2-diol-1-carboxylate + NAD+ (R08101, EC 1.14.12.10). Catalysed by benzoate/toluate 1,2-dioxygenase subunit alpha: RW095_28355; benzoate/toluate 1,2-dioxygenase subunit beta: benB; benzoate/toluate 1,2-dioxygenase reductase component: benC.
  3-Fluorocatechol => 2-Fluoro-cis,cis-muconate. 3-Fluorocatechol + Oxygen <=> 2-Fluoro-cis,cis-muconate (R08114, EC 1.13.11.1). Catalysed by catechol 1,2-dioxygenase: catA (RW095_28350).
  5-Fluoromuconolactone => 2-Maleylacetate. 5-Fluoromuconolactone + H2O <=> 2-Maleylacetate + Hydrofluoric acid (R08120, EC 3.1.1.45). Catalysed by carboxymethylenebutenolidase: RW095_16385, RW095_35790, RW095_13610.
  4-Fluorocatechol => 3-Fluoro-cis,cis-muconate. 4-Fluorocatechol + Oxygen <=> 3-Fluoro-cis,cis-muconate (R08115, EC 1.13.11.1). Catalysed by catechol 1,2-dioxygenase: catA.
  3-Fluoro-cis,cis-muconate <=> 4-Fluoromuconolactone (R08116, EC 5.5.1.1). Catalysed by muconate cycloisomerase: RW095_28340.
  4-Fluoromuconolactone => 2-Maleylacetate. 4-Fluoromuconolactone + H2O <=> 2-Maleylacetate + Hydrofluoric acid (R08121, EC 3.1.1.45). Catalysed by carboxymethylenebutenolidase: RW095_16385, RW095_35790, RW095_13610.
  3-Fluorobenzoate => 3-Fluorocyclohexadiene-cis,cis-1,2-diol-1-carboxylate. 3-Fluorobenzoate + NADH + Oxygen + H+ <=> 3-Fluorocyclohexadiene-cis,cis-1,2-diol-1-carboxylate + NAD+ (R08108, EC 1.14.12.10). Catalysed by benzoate/toluate 1,2-dioxygenase subunit alpha: RW095_28355; benzoate/toluate 1,2-dioxygenase subunit beta: benB; benzoate/toluate 1,2-dioxygenase reductase component: benC.
  3-Fluorocyclohexadiene-cis,cis-1,2-diol-1-carboxylate => 3-Fluorocatechol. 3-Fluorocyclohexadiene-cis,cis-1,2-diol-1-carboxylate + NAD+ <=> 3-Fluorocatechol + NADH + CO2 + H+ (R08111, EC 1.3.1.25). Catalysed by dihydroxycyclohexadiene carboxylate dehydrogenase: benD (RW095_28370).
  3-Fluorobenzoate => 5-Fluorocyclohexadiene-cis,cis-1,2-diol-1-carboxylate. 3-Fluorobenzoate + NADH + H+ + Oxygen <=> 5-Fluorocyclohexadiene-cis,cis-1,2-diol-1-carboxylate + NAD+ (R08109, EC 1.14.12.10). Catalysed by benzoate/toluate 1,2-dioxygenase subunit alpha: RW095_28355; benzoate/toluate 1,2-dioxygenase subunit beta: benB; benzoate/toluate 1,2-dioxygenase reductase component: benC.
  5-Fluorocyclohexadiene-cis,cis-1,2-diol-1-carboxylate => 4-Fluorocatechol. 5-Fluorocyclohexadiene-cis,cis-1,2-diol-1-carboxylate + NAD+ <=> 4-Fluorocatechol + NADH + CO2 + H+ (R08112, EC 1.3.1.25). Catalysed by dihydroxycyclohexadiene carboxylate dehydrogenase: benD.
  4-Fluorobenzoate => 4-Fluorocyclohexadiene-cis,cis-1,2-diol-1-carboxylate. 4-Fluorobenzoate + NADH + H+ + Oxygen <=> 4-Fluorocyclohexadiene-cis,cis-1,2-diol-1-carboxylate + NAD+ (R08110, EC 1.14.12.10). Catalysed by benzoate/toluate 1,2-dioxygenase subunit alpha: RW095_28355; benzoate/toluate 1,2-dioxygenase subunit beta: benB; benzoate/toluate 1,2-dioxygenase reductase component: benC.
  4-Fluorocyclohexadiene-cis,cis-1,2-diol-1-carboxylate => 4-Fluorocatechol. 4-Fluorocyclohexadiene-cis,cis-1,2-diol-1-carboxylate + NAD+ <=> 4-Fluorocatechol + NADH + CO2 + H+ (R08113, EC 1.3.1.25). Catalysed by dihydroxycyclohexadiene carboxylate dehydrogenase: benD.

This pathway is Fluorobenzoate degradation - Paraburkholderia kirstenboschensis.
KEGG pathway pkf00364
Class: Metabolism > Xenobiotics biodegradation and metabolism
